Chorismate biosynthesis in Candidatus Hamiltonella defensa 5AT (Acyrthosiphon pisum)

Class: Metabolic intermediate biosynthesis. Proteins placed by automatic annotation (unreviewed entries).

Sub-pathway: chorismate from D-erythrose 4-phosphate and phosphoenolpyruvate
Step 1 of 7: 3-deoxy-7-phosphoheptulonate synthase (EC 2.5.1.54). Genes: aroH (HDEF_0075, C4K8L3)
  D-erythrose 4-phosphate + phosphoenolpyruvate + H2O = 7-phospho-2-dehydro-3-deoxy-D-arabino-heptonate + phosphate [RHEA:14717]
Step 3 of 7: 3-dehydroquinate dehydratase (EC 4.2.1.10). Genes: aroQ (HDEF_0074, C4K8L2)
  3-dehydroquinate = 3-dehydroshikimate + H2O [RHEA:21096]
Step 4 of 7: shikimate dehydrogenase (NADP(+)) (EC 1.1.1.25). Genes: aroE (HDEF_1254, C4K5R5)
  shikimate + NADP(+) = 3-dehydroshikimate + NADPH + H(+) [RHEA:17737]
